Clusters of the STRING functional association network
Organism: Ooceraea biroi

Mixed, incl. Integrase core domain, and Integrase zinc-binding domain: X777_16382 (Integrase_H2C2 domain-containing protein); X777_10408 (Integrase_H2C2 domain-containing protein); X777_06663 (CCHC-type domain-containing protein); X777_04041 (Integrase catalytic domain-containing protein); X777_01994 (Uncharacterized protein); X777_16668 (Uncharacterized protein)
DDE transposase retroviral integrase sub-family, and DDE transposase retroviral integrase sub-family: X777_16381 (Integrase catalytic domain-containing protein); X777_11273 (Integrase catalytic domain-containing protein); X777_09780 (Integrase catalytic domain-containing protein); X777_08595 (Integrase_H2C2 domain-containing protein); X777_06664 (Uncharacterized protein); X777_06665 (Integrase catalytic domain-containing protein); X777_05695 (Integrase catalytic domain-containing protein); X777_04288 (Uncharacterized protein); X777_02867 (Integrase_H2C2 domain-containing protein); X777_16646 (Integrase catalytic domain-containing protein); X777_02820 (Integrase catalytic domain-containing protein)
DDE transposase retroviral integrase sub-family, and H2C2 zinc finger: X777_16381 (Integrase catalytic domain-containing protein); X777_11273 (Integrase catalytic domain-containing protein); X777_06664 (Uncharacterized protein); X777_04288 (Uncharacterized protein); X777_02867 (Integrase_H2C2 domain-containing protein); X777_02820 (Integrase catalytic domain-containing protein)
FCERI mediated MAPK activation, and Helitron helicase-like domain: X777_00152 (Putative nuclease HARBI1); X777_00182 (Uncharacterized protein); X777_04037 (Uncharacterized protein); X777_16214 (DDE Tnp4 domain-containing protein); X777_14409 (Uncharacterized protein); X777_14403 (DDE Tnp4 domain-containing protein); X777_12852 (Uncharacterized protein); X777_12664 (DDE Tnp4 domain-containing protein); X777_11961 (DDE Tnp4 domain-containing protein); X777_12328 (Helitron_like_N domain-containing protein); X777_11128 (Uncharacterized protein); X777_11125 (DDE Tnp4 domain-containing protein); X777_11129 (DDE Tnp4 domain-containing protein); X777_10740 (MADF domain-containing protein); X777_10429 (DDE Tnp4 domain-containing protein); X777_09218 (Uncharacterized protein); X777_09783 (Putative nuclease HARBI1); X777_07648 (Putative nuclease HARBI1); X777_09143 (Putative nuclease HARBI1); X777_07656 (Uncharacterized protein); X777_06204 (Uncharacterized protein); X777_06944 (DDE Tnp4 domain-containing protein); X777_06698 (DDE Tnp4 domain-containing protein); X777_07421 (Putative nuclease HARBI1); X777_06627 (Uncharacterized protein); X777_06696 (Uncharacterized protein); X777_06142 (DDE Tnp4 domain-containing protein); X777_05758 (Helitron_like_N domain-containing protein); X777_05763 (Helitron_like_N domain-containing protein); X777_05762 (Uncharacterized protein); X777_05365 (Uncharacterized protein); X777_04333 (Uncharacterized protein); X777_05705 (Putative nuclease HARBI1); X777_05690 (MADF domain-containing protein); X777_04809 (Putative nuclease HARBI1); X777_02186 (Putative nuclease HARBI1); X777_02001 (ATP-dependent DNA helicase); X777_01549 (DDE Tnp4 domain-containing protein); X777_01591 (Putative nuclease HARBI1); X777_02028 (Helitron_like_N domain-containing protein); X777_00507 (Uncharacterized protein); X777_15909 (Uncharacterized protein); X777_00508 (Uncharacterized protein); X777_14108 (Putative nuclease HARBI1); X777_04741 (DDE Tnp4 domain-containing protein); X777_12628 (Putative nuclease HARBI1); X777_11973 (Uncharacterized protein)
FCERI mediated MAPK activation, and Harbinger transposase-derived nuclease, animal: X777_00152 (Putative nuclease HARBI1); X777_00182 (Uncharacterized protein); X777_04037 (Uncharacterized protein); X777_16214 (DDE Tnp4 domain-containing protein); X777_14409 (Uncharacterized protein); X777_14403 (DDE Tnp4 domain-containing protein); X777_12852 (Uncharacterized protein); X777_12664 (DDE Tnp4 domain-containing protein); X777_11961 (DDE Tnp4 domain-containing protein); X777_11128 (Uncharacterized protein); X777_11125 (DDE Tnp4 domain-containing protein); X777_11129 (DDE Tnp4 domain-containing protein); X777_09218 (Uncharacterized protein); X777_09783 (Putative nuclease HARBI1); X777_07648 (Putative nuclease HARBI1); X777_09143 (Putative nuclease HARBI1); X777_07656 (Uncharacterized protein); X777_06944 (DDE Tnp4 domain-containing protein); X777_06698 (DDE Tnp4 domain-containing protein); X777_07421 (Putative nuclease HARBI1); X777_06627 (Uncharacterized protein); X777_06696 (Uncharacterized protein); X777_06142 (DDE Tnp4 domain-containing protein); X777_05365 (Uncharacterized protein); X777_04333 (Uncharacterized protein); X777_05705 (Putative nuclease HARBI1); X777_04809 (Putative nuclease HARBI1); X777_02186 (Putative nuclease HARBI1); X777_01549 (DDE Tnp4 domain-containing protein); X777_01591 (Putative nuclease HARBI1); X777_02028 (Helitron_like_N domain-containing protein); X777_00507 (Uncharacterized protein); X777_15909 (Uncharacterized protein); X777_00508 (Uncharacterized protein); X777_14108 (Putative nuclease HARBI1); X777_04741 (DDE Tnp4 domain-containing protein); X777_12628 (Putative nuclease HARBI1); X777_11973 (Uncharacterized protein)
Immunoglobulin binding, and FCERI mediated MAPK activation: X777_00182 (Uncharacterized protein); X777_04037 (Uncharacterized protein); X777_16214 (DDE Tnp4 domain-containing protein); X777_14409 (Uncharacterized protein); X777_14403 (DDE Tnp4 domain-containing protein); X777_12852 (Uncharacterized protein); X777_12664 (DDE Tnp4 domain-containing protein); X777_11961 (DDE Tnp4 domain-containing protein); X777_11128 (Uncharacterized protein); X777_11125 (DDE Tnp4 domain-containing protein); X777_11129 (DDE Tnp4 domain-containing protein); X777_09218 (Uncharacterized protein); X777_07656 (Uncharacterized protein); X777_06944 (DDE Tnp4 domain-containing protein); X777_06698 (DDE Tnp4 domain-containing protein); X777_06627 (Uncharacterized protein); X777_06142 (DDE Tnp4 domain-containing protein); X777_05365 (Uncharacterized protein); X777_04333 (Uncharacterized protein); X777_01549 (DDE Tnp4 domain-containing protein); X777_02028 (Helitron_like_N domain-containing protein); X777_00507 (Uncharacterized protein); X777_15909 (Uncharacterized protein); X777_00508 (Uncharacterized protein); X777_04741 (DDE Tnp4 domain-containing protein); X777_11973 (Uncharacterized protein)
Immunoglobulin binding, and FCERI mediated MAPK activation: X777_04037 (Uncharacterized protein); X777_14403 (DDE Tnp4 domain-containing protein); X777_12852 (Uncharacterized protein); X777_11961 (DDE Tnp4 domain-containing protein); X777_11125 (DDE Tnp4 domain-containing protein); X777_11129 (DDE Tnp4 domain-containing protein); X777_06627 (Uncharacterized protein); X777_06142 (DDE Tnp4 domain-containing protein); X777_05365 (Uncharacterized protein); X777_04333 (Uncharacterized protein); X777_01549 (DDE Tnp4 domain-containing protein); X777_00507 (Uncharacterized protein); X777_00508 (Uncharacterized protein); X777_04741 (DDE Tnp4 domain-containing protein)
FCERI mediated MAPK activation: X777_11125 (DDE Tnp4 domain-containing protein); X777_06627 (Uncharacterized protein); X777_05365 (Uncharacterized protein); X777_01549 (DDE Tnp4 domain-containing protein); X777_00507 (Uncharacterized protein)
DDE transposase sub-family: X777_14403 (DDE Tnp4 domain-containing protein); X777_11961 (DDE Tnp4 domain-containing protein); X777_06142 (DDE Tnp4 domain-containing protein); X777_00508 (Uncharacterized protein); X777_04741 (DDE Tnp4 domain-containing protein)
Mixed, incl. Immunoglobulin binding, and Helitron helicase-like domain: X777_00182 (Uncharacterized protein); X777_16214 (DDE Tnp4 domain-containing protein); X777_14409 (Uncharacterized protein); X777_12664 (DDE Tnp4 domain-containing protein); X777_11128 (Uncharacterized protein); X777_09218 (Uncharacterized protein); X777_07656 (Uncharacterized protein); X777_06944 (DDE Tnp4 domain-containing protein); X777_06698 (DDE Tnp4 domain-containing protein); X777_02028 (Helitron_like_N domain-containing protein); X777_15909 (Uncharacterized protein); X777_11973 (Uncharacterized protein)
Immunoglobulin binding, and DDE transposase sub-family: X777_00182 (Uncharacterized protein); X777_16214 (DDE Tnp4 domain-containing protein); X777_12664 (DDE Tnp4 domain-containing protein); X777_09218 (Uncharacterized protein); X777_06944 (DDE Tnp4 domain-containing protein); X777_06698 (DDE Tnp4 domain-containing protein)
Immunoglobulin binding, and FCERI mediated MAPK activation: X777_14409 (Uncharacterized protein); X777_11128 (Uncharacterized protein); X777_07656 (Uncharacterized protein); X777_15909 (Uncharacterized protein); X777_11973 (Uncharacterized protein)
Harbinger transposase-derived nuclease, animal, and FCERI mediated MAPK activation: X777_00152 (Putative nuclease HARBI1); X777_09783 (Putative nuclease HARBI1); X777_07648 (Putative nuclease HARBI1); X777_09143 (Putative nuclease HARBI1); X777_07421 (Putative nuclease HARBI1); X777_06696 (Uncharacterized protein); X777_05705 (Putative nuclease HARBI1); X777_04809 (Putative nuclease HARBI1); X777_02186 (Putative nuclease HARBI1); X777_01591 (Putative nuclease HARBI1); X777_14108 (Putative nuclease HARBI1); X777_12628 (Putative nuclease HARBI1)
DDE transposase sub-family: X777_00152 (Putative nuclease HARBI1); X777_09783 (Putative nuclease HARBI1); X777_07421 (Putative nuclease HARBI1); X777_02186 (Putative nuclease HARBI1); X777_01591 (Putative nuclease HARBI1)
Mixed, incl. pre-snoRNP complex, and Prefoldin subunit: DMN91_009593 (Zinc finger HIT domain-containing protein); DMN91_003120 (PIH1 domain-containing protein); DMN91_001473 (RNA polymerase II subunit 5-mediating protein-like protein); X777_09883 (WD repeat-containing protein); DMN91_003368 (RNA polymerase II-associated protein); DMN91_000429 (UXT-like protein); DMN91_010125 (Protein kintoun); DMN91_008060 (Nuclear fragile X mental retardation-interacting protein); X777_13068 (P53 and DNA damage-regulated protein); DMN91_005623 (Box C/D snoRNA protein)
Helitron helicase-like domain, and Immunoglobulin binding: X777_12328 (Helitron_like_N domain-containing protein); X777_10429 (DDE Tnp4 domain-containing protein); X777_05758 (Helitron_like_N domain-containing protein); X777_05762 (Uncharacterized protein); X777_02001 (ATP-dependent DNA helicase)
Prefoldin subunit, and PIH1, N-terminal: DMN91_003120 (PIH1 domain-containing protein); DMN91_001473 (RNA polymerase II subunit 5-mediating protein-like protein); X777_09883 (WD repeat-containing protein); DMN91_003368 (RNA polymerase II-associated protein); DMN91_000429 (UXT-like protein)
Mixed, incl. Cyclosporin A binding, and Collagen biosynthesis and modifying enzymes: DMN91_000348 (Peptidyl-prolyl cis-trans isomerase); X777_15383 (Tripartite motif-containing protein); DMN91_008600 (ADP,ATP carrier protein); X777_12691 (Peptidyl-prolyl cis-trans isomerase F, mitochondrial); DMN91_004144 (Uncharacterized protein); X777_11172 (Tricarboxylate transport protein, mitochondrial); X777_09232 (Prestin); DMN91_007029 (Phosphate carrier protein, mitochondrial); DMN91_007519 (Heat shock protein 67B2); X777_09214 (Prolyl 3-hydroxylase); X777_07696 (Multiple epidermal growth factor-like domains protein); X777_06100 (ADP,ATP carrier protein); DMN91_009454 (Prestin); X777_04487 (Collagen alpha-1(XV) chain); X777_04856 (Peptidyl-prolyl cis-trans isomerase); X777_04498 (Collagen alpha-1(XV) chain); DMN91_001318 (Kelch domain-containing protein); DMN91_007341 (Peptidyl-prolyl cis-trans isomerase); X777_02898 (Activating signal cointegrator 1 complex subunit); X777_02757 (AAA_28 domain-containing protein); X777_02060 (B-box type zinc finger protein ncl-1); X777_01835 (Collagen alpha chain); DMN91_008430 (Peptidyl-prolyl cis-trans isomerase); DMN91_009584 (PKHD domain-containing transmembrane protein-like protein); X777_13587 (Uncharacterized protein); X777_10241 (Uncharacterized protein); DMN91_002608 (Acyl-CoA synthetase family member 2, mitochondrial)
Mixed, incl. Cyclosporin A binding, and ATP:ADP antiporter activity: X777_15383 (Tripartite motif-containing protein); DMN91_008600 (ADP,ATP carrier protein); X777_12691 (Peptidyl-prolyl cis-trans isomerase F, mitochondrial); DMN91_004144 (Uncharacterized protein); X777_11172 (Tricarboxylate transport protein, mitochondrial); DMN91_007029 (Phosphate carrier protein, mitochondrial); DMN91_007519 (Heat shock protein 67B2); X777_07696 (Multiple epidermal growth factor-like domains protein); X777_06100 (ADP,ATP carrier protein); DMN91_001318 (Kelch domain-containing protein); DMN91_007341 (Peptidyl-prolyl cis-trans isomerase); X777_02898 (Activating signal cointegrator 1 complex subunit); X777_02757 (AAA_28 domain-containing protein); X777_02060 (B-box type zinc finger protein ncl-1); DMN91_008430 (Peptidyl-prolyl cis-trans isomerase); X777_13587 (Uncharacterized protein); X777_10241 (Uncharacterized protein); DMN91_002608 (Acyl-CoA synthetase family member 2, mitochondrial)
Mixed, incl. ATP:ADP antiporter activity, and Cyclosporin A binding: DMN91_008600 (ADP,ATP carrier protein); DMN91_004144 (Uncharacterized protein); X777_11172 (Tricarboxylate transport protein, mitochondrial); DMN91_007029 (Phosphate carrier protein, mitochondrial); DMN91_007519 (Heat shock protein 67B2); X777_07696 (Multiple epidermal growth factor-like domains protein); X777_06100 (ADP,ATP carrier protein); DMN91_007341 (Peptidyl-prolyl cis-trans isomerase); X777_02898 (Activating signal cointegrator 1 complex subunit); DMN91_008430 (Peptidyl-prolyl cis-trans isomerase); X777_13587 (Uncharacterized protein); X777_10241 (Uncharacterized protein); DMN91_002608 (Acyl-CoA synthetase family member 2, mitochondrial)
Mixed, incl. ATP:ADP antiporter activity, and Citrate transport: DMN91_004144 (Uncharacterized protein); X777_11172 (Tricarboxylate transport protein, mitochondrial); X777_06100 (ADP,ATP carrier protein); X777_13587 (Uncharacterized protein); X777_10241 (Uncharacterized protein)
Mixed, incl. Ubl conjugation pathway, and RQC complex: X777_02017 (E3 ubiquitin-protein ligase); X777_15574 (E3 ubiquitin-protein ligase listerin); DMN91_005326 (NudC domain-containing protein); X777_15670 (Uncharacterized protein); X777_16639 (Odorant receptor); DMN91_009555 (Odorant receptor); DMN91_002629 (Odorant receptor); X777_13266 (Ubiquitin-like modifier-activating enzyme); DMN91_001541 (Odorant receptor); X777_14154 (Uncharacterized protein); X777_11334 (THAP-type domain-containing protein); X777_11332 (Uncharacterized protein); X777_11342 (Uncharacterized protein); X777_10393 (HECT domain-containing protein); DMN91_012808 (Hexosyltransferase); X777_09894 (Putative E3 ubiquitin-protein ligase TRIP12); X777_11300 (DUF4817 domain-containing protein); X777_09646 (Protein purity of essence); X777_11015 (CDK5RAP3-like protein); X777_09235 (Protein cereblon); DMN91_000628 (Transcription factor); X777_09130 (Odorant receptor); DMN91_012080 (Ankyrin repeat and zinc finger domain-containing protein); DMN91_002284 (Odorant receptor); X777_08564 (Uncharacterized protein); X777_07660 (Uncharacterized protein); DMN91_002453 (E3 UFM1-protein ligase 1-like protein); X777_07374 (Uncharacterized protein); X777_06520 (Putative ubiquitin carboxyl-terminal hydrolase FAF-X); X777_06135 (DUF4817 domain-containing protein); X777_05364 (Uncharacterized protein); DMN91_004969 (Putative Ufm1-specific protease); DMN91_006605 (E3 ubiquitin-protein ligase KCMF1); X777_04767 (Odorant receptor); DMN91_006968 (Ubiquitin-protein ligase E3C); X777_05337 (Activating signal cointegrator 1 complex subunit); X777_02914 (E3 ubiquitin-protein ligase UBR4); DMN91_010283 (Receptor-binding cancer antigen expressed on SiSo cells); X777_03691 (Ubiquitin-fold modifier); X777_02751 (E3 ubiquitin-protein ligase); DMN91_000107 (Protein N-terminal glutamine amidohydrolase); X777_02749 (E3 ubiquitin-protein ligase); X777_03214 (DUF4817 domain-containing protein); X777_01946 (E3 ubiquitin-protein ligase HUWE1); DMN91_007219 (Ufm1-specific protease); X777_00578 (Uncharacterized protein); DMN91_008255 (DDRGK domain-containing protein); X777_16808 (Activating signal cointegrator 1 complex subunit); X777_17030 (E3 ubiquitin-protein ligase HUWE1); DMN91_009606 (Uncharacterized protein); X777_13080 (SKI family transcriptional corepressor 1-like protein-B); X777_08367 (E3 ubiquitin-protein ligase HECTD1); X777_08476 (Uncharacterized protein); X777_09363 (Arginyl-tRNA--protein transferase 1); X777_07879 (Activating signal cointegrator); DMN91_003773 (Nuclear export mediator factor NEMF-like protein); DMN91_012644 (Protein N-terminal asparagine amidohydrolase); DMN91_004225 (Ubiquitin-fold modifier-conjugating enzyme 1); X777_07969 (Odorant receptor)
Mixed, incl. Ubl conjugation pathway, and RQC complex: X777_02017 (E3 ubiquitin-protein ligase); X777_15574 (E3 ubiquitin-protein ligase listerin); DMN91_005326 (NudC domain-containing protein); X777_15670 (Uncharacterized protein); X777_16639 (Odorant receptor); DMN91_002629 (Odorant receptor); X777_13266 (Ubiquitin-like modifier-activating enzyme); DMN91_001541 (Odorant receptor); X777_14154 (Uncharacterized protein); X777_11334 (THAP-type domain-containing protein); X777_11332 (Uncharacterized protein); X777_11342 (Uncharacterized protein); X777_10393 (HECT domain-containing protein); DMN91_012808 (Hexosyltransferase); X777_09894 (Putative E3 ubiquitin-protein ligase TRIP12); X777_11300 (DUF4817 domain-containing protein); X777_09646 (Protein purity of essence); X777_11015 (CDK5RAP3-like protein); X777_09235 (Protein cereblon); DMN91_000628 (Transcription factor); X777_09130 (Odorant receptor); DMN91_012080 (Ankyrin repeat and zinc finger domain-containing protein); DMN91_002284 (Odorant receptor); X777_08564 (Uncharacterized protein); DMN91_002453 (E3 UFM1-protein ligase 1-like protein); X777_06520 (Putative ubiquitin carboxyl-terminal hydrolase FAF-X); X777_06135 (DUF4817 domain-containing protein); X777_05364 (Uncharacterized protein); DMN91_004969 (Putative Ufm1-specific protease); DMN91_006605 (E3 ubiquitin-protein ligase KCMF1); DMN91_006968 (Ubiquitin-protein ligase E3C); X777_05337 (Activating signal cointegrator 1 complex subunit); X777_02914 (E3 ubiquitin-protein ligase UBR4); DMN91_010283 (Receptor-binding cancer antigen expressed on SiSo cells); X777_03691 (Ubiquitin-fold modifier); X777_02751 (E3 ubiquitin-protein ligase); DMN91_000107 (Protein N-terminal glutamine amidohydrolase); X777_02749 (E3 ubiquitin-protein ligase); X777_03214 (DUF4817 domain-containing protein); X777_01946 (E3 ubiquitin-protein ligase HUWE1); DMN91_007219 (Ufm1-specific protease); X777_00578 (Uncharacterized protein); DMN91_008255 (DDRGK domain-containing protein); X777_16808 (Activating signal cointegrator 1 complex subunit); X777_17030 (E3 ubiquitin-protein ligase HUWE1); DMN91_009606 (Uncharacterized protein); X777_13080 (SKI family transcriptional corepressor 1-like protein-B); X777_08367 (E3 ubiquitin-protein ligase HECTD1); X777_09363 (Arginyl-tRNA--protein transferase 1); X777_07879 (Activating signal cointegrator); DMN91_003773 (Nuclear export mediator factor NEMF-like protein); DMN91_012644 (Protein N-terminal asparagine amidohydrolase); DMN91_004225 (Ubiquitin-fold modifier-conjugating enzyme 1); X777_07969 (Odorant receptor)
Mixed, incl. Ubl conjugation pathway, and RQC complex: X777_02017 (E3 ubiquitin-protein ligase); X777_15574 (E3 ubiquitin-protein ligase listerin); DMN91_005326 (NudC domain-containing protein); X777_13266 (Ubiquitin-like modifier-activating enzyme); DMN91_001541 (Odorant receptor); X777_14154 (Uncharacterized protein); X777_11334 (THAP-type domain-containing protein); X777_11332 (Uncharacterized protein); X777_11342 (Uncharacterized protein); X777_10393 (HECT domain-containing protein); DMN91_012808 (Hexosyltransferase); X777_09894 (Putative E3 ubiquitin-protein ligase TRIP12); X777_11300 (DUF4817 domain-containing protein); X777_09646 (Protein purity of essence); X777_11015 (CDK5RAP3-like protein); X777_09235 (Protein cereblon); DMN91_000628 (Transcription factor); X777_09130 (Odorant receptor); DMN91_012080 (Ankyrin repeat and zinc finger domain-containing protein); DMN91_002284 (Odorant receptor); X777_08564 (Uncharacterized protein); DMN91_002453 (E3 UFM1-protein ligase 1-like protein); X777_06520 (Putative ubiquitin carboxyl-terminal hydrolase FAF-X); X777_06135 (DUF4817 domain-containing protein); DMN91_004969 (Putative Ufm1-specific protease); DMN91_006605 (E3 ubiquitin-protein ligase KCMF1); DMN91_006968 (Ubiquitin-protein ligase E3C); X777_05337 (Activating signal cointegrator 1 complex subunit); X777_02914 (E3 ubiquitin-protein ligase UBR4); DMN91_010283 (Receptor-binding cancer antigen expressed on SiSo cells); X777_03691 (Ubiquitin-fold modifier); X777_02751 (E3 ubiquitin-protein ligase); DMN91_000107 (Protein N-terminal glutamine amidohydrolase); X777_02749 (E3 ubiquitin-protein ligase); X777_01946 (E3 ubiquitin-protein ligase HUWE1); DMN91_007219 (Ufm1-specific protease); X777_00578 (Uncharacterized protein); DMN91_008255 (DDRGK domain-containing protein); X777_16808 (Activating signal cointegrator 1 complex subunit); X777_17030 (E3 ubiquitin-protein ligase HUWE1); DMN91_009606 (Uncharacterized protein); X777_13080 (SKI family transcriptional corepressor 1-like protein-B); X777_08367 (E3 ubiquitin-protein ligase HECTD1); X777_09363 (Arginyl-tRNA--protein transferase 1); X777_07879 (Activating signal cointegrator); DMN91_003773 (Nuclear export mediator factor NEMF-like protein); DMN91_012644 (Protein N-terminal asparagine amidohydrolase); DMN91_004225 (Ubiquitin-fold modifier-conjugating enzyme 1); X777_07969 (Odorant receptor)
Mixed, incl. Ubiquitin-dependent protein catabolic process via the N-end rule pathway, and HECT domain: X777_02017 (E3 ubiquitin-protein ligase); X777_15574 (E3 ubiquitin-protein ligase listerin); DMN91_005326 (NudC domain-containing protein); X777_13266 (Ubiquitin-like modifier-activating enzyme); X777_14154 (Uncharacterized protein); X777_11332 (Uncharacterized protein); X777_11342 (Uncharacterized protein); X777_10393 (HECT domain-containing protein); DMN91_012808 (Hexosyltransferase); X777_09894 (Putative E3 ubiquitin-protein ligase TRIP12); X777_09646 (Protein purity of essence); X777_11015 (CDK5RAP3-like protein); X777_09235 (Protein cereblon); DMN91_000628 (Transcription factor); DMN91_012080 (Ankyrin repeat and zinc finger domain-containing protein); DMN91_002284 (Odorant receptor); X777_08564 (Uncharacterized protein); DMN91_002453 (E3 UFM1-protein ligase 1-like protein); X777_06520 (Putative ubiquitin carboxyl-terminal hydrolase FAF-X); X777_06135 (DUF4817 domain-containing protein); DMN91_004969 (Putative Ufm1-specific protease); DMN91_006605 (E3 ubiquitin-protein ligase KCMF1); DMN91_006968 (Ubiquitin-protein ligase E3C); X777_05337 (Activating signal cointegrator 1 complex subunit); X777_02914 (E3 ubiquitin-protein ligase UBR4); DMN91_010283 (Receptor-binding cancer antigen expressed on SiSo cells); X777_03691 (Ubiquitin-fold modifier); X777_02751 (E3 ubiquitin-protein ligase); DMN91_000107 (Protein N-terminal glutamine amidohydrolase); X777_02749 (E3 ubiquitin-protein ligase); X777_01946 (E3 ubiquitin-protein ligase HUWE1); DMN91_007219 (Ufm1-specific protease); DMN91_008255 (DDRGK domain-containing protein); X777_16808 (Activating signal cointegrator 1 complex subunit); X777_17030 (E3 ubiquitin-protein ligase HUWE1); DMN91_009606 (Uncharacterized protein); X777_13080 (SKI family transcriptional corepressor 1-like protein-B); X777_08367 (E3 ubiquitin-protein ligase HECTD1); X777_09363 (Arginyl-tRNA--protein transferase 1); X777_07879 (Activating signal cointegrator); DMN91_003773 (Nuclear export mediator factor NEMF-like protein); DMN91_012644 (Protein N-terminal asparagine amidohydrolase); DMN91_004225 (Ubiquitin-fold modifier-conjugating enzyme 1); X777_07969 (Odorant receptor)
Mixed, incl. Ubiquitin-dependent protein catabolic process via the N-end rule pathway, and HECT domain: X777_02017 (E3 ubiquitin-protein ligase); X777_15574 (E3 ubiquitin-protein ligase listerin); DMN91_005326 (NudC domain-containing protein); X777_13266 (Ubiquitin-like modifier-activating enzyme); X777_11332 (Uncharacterized protein); X777_10393 (HECT domain-containing protein); DMN91_012808 (Hexosyltransferase); X777_09894 (Putative E3 ubiquitin-protein ligase TRIP12); X777_09646 (Protein purity of essence); X777_11015 (CDK5RAP3-like protein); X777_09235 (Protein cereblon); DMN91_000628 (Transcription factor); DMN91_012080 (Ankyrin repeat and zinc finger domain-containing protein); X777_08564 (Uncharacterized protein); DMN91_002453 (E3 UFM1-protein ligase 1-like protein); X777_06520 (Putative ubiquitin carboxyl-terminal hydrolase FAF-X); DMN91_004969 (Putative Ufm1-specific protease); DMN91_006605 (E3 ubiquitin-protein ligase KCMF1); DMN91_006968 (Ubiquitin-protein ligase E3C); X777_05337 (Activating signal cointegrator 1 complex subunit); X777_02914 (E3 ubiquitin-protein ligase UBR4); DMN91_010283 (Receptor-binding cancer antigen expressed on SiSo cells); X777_03691 (Ubiquitin-fold modifier); X777_02751 (E3 ubiquitin-protein ligase); DMN91_000107 (Protein N-terminal glutamine amidohydrolase); X777_02749 (E3 ubiquitin-protein ligase); X777_01946 (E3 ubiquitin-protein ligase HUWE1); DMN91_007219 (Ufm1-specific protease); DMN91_008255 (DDRGK domain-containing protein); X777_16808 (Activating signal cointegrator 1 complex subunit); X777_17030 (E3 ubiquitin-protein ligase HUWE1); DMN91_009606 (Uncharacterized protein); X777_13080 (SKI family transcriptional corepressor 1-like protein-B); X777_08367 (E3 ubiquitin-protein ligase HECTD1); X777_09363 (Arginyl-tRNA--protein transferase 1); X777_07879 (Activating signal cointegrator); DMN91_003773 (Nuclear export mediator factor NEMF-like protein); DMN91_012644 (Protein N-terminal asparagine amidohydrolase); DMN91_004225 (Ubiquitin-fold modifier-conjugating enzyme 1)
